# Phosphotransferase system (PTS) - Cytobacillus sp. BC1816
KEGG pathway cyx02060
Organism: Cytobacillus sp. BC1816 (Prokaryotes > Bacteria > Bacilli > Cytobacillus)
The steps and any description are KEGG's general ones. This genome's genes are matched to them by orthology.
Only part of this genome's gene assignments is listed here.
Class: Environmental Information Processing > Membrane transport

Interactions and regulation (reference wiring, genes placed by orthology):
  Key: -> activation, -| inhibition, => induced expression, =| repressed expression, --- binding, -+- dissociation, ..> indirect effect, -/- lost interaction, ... state change.
  D-Glucose/D-Glucoside is linked to ptsG (relation type not given)
  ptsG is linked to D-Glucose 6-phosphate (relation type not given)
  Cellobiose/Chitobiose is linked to ACR42H_25300 [celA] (relation type not given)
  ACR42H_25300 [celA] is linked to N,N'-Diacetylchitobiose 6'-phosphate/6-Phospho-beta-D-glucosyl-(1,4)-D-glucose (relation type not given)

Genes:
  ACR42H_25300: PTS sugar transporter subunit IIB [K02760; EC 2.7.1.196, 2.7.1.205]
  ptsG (ACR42H_01790): glucose PTS system EIICBA or EIICB component [K20118; EC 2.7.1.199]
